L-proline degradation into L-glutamate in Desmodus rotundus

Class: Amino-acid degradation. Proteins placed by automatic annotation (unreviewed entries).

Sub-pathway: L-glutamate from L-proline
Step 2 of 2: L-glutamate gamma-semialdehyde dehydrogenase (EC 1.2.1.88). Genes: K9J1U7
  L-glutamate 5-semialdehyde + NAD(+) + H2O = L-glutamate + NADH + 2 H(+) [RHEA:30235]
